Organism: Phaseolus vulgaris. PlantSEED functional roles with their genes and reactions; genes were assigned by protein similarity to curated Arabidopsis enzymes.

Hexokinase (EC 2.7.1.1)
  genes: Phvul.002G034000.1, Phvul.011G023700.1, Phvul.010G144900.1, Phvul.004G175500.1, Phvul.002G308400.1
  ATP + beta-D-Glucose <=> ADP + H+ + beta-D-Glucose 6-phosphate
  ATP + MANNOSE <=> ADP + H+ + D-mannose-6-phosphate
  ATP + alpha-D-Galactose <=> ADP + H+ + D-Galactose 1-phosphate
  ATP + alpha-D-Glucose <=> ADP + H+ + alpha-D-Glucose 6-phosphate
  ATP + beta-D-Fructose <=> ADP + H+ + beta-D-Fructose 6-phosphate
Alpha,alpha-trehalose-phosphate synthase [UDP-forming] (EC 2.4.1.15)
  genes: Phvul.002G102300.1, Phvul.002G072400.1, Phvul.003G150400.1, Phvul.007G031800.1, Phvul.011G127700.1, Phvul.003G016300.1, Phvul.003G198800.1, Phvul.009G180300.1, Phvul.003G053000.1, Phvul.002G243600.1, Phvul.005G076500.1, Phvul.011G170300.1
  UDP-glucose + alpha-D-Glucose 6-phosphate <=> UDP + H+ + Trehalose 6-phosphate
Trehalose-6-phosphate phosphatase (EC 3.1.3.12)
  genes: Phvul.002G102300.1, Phvul.002G072400.1, Phvul.003G150400.1, Phvul.007G031800.1, Phvul.011G127700.1, Phvul.003G016300.1, Phvul.003G198800.1, Phvul.009G180300.1, Phvul.003G053000.1, Phvul.001G251300.1, Phvul.008G172400.1, Phvul.009G029800.1, Phvul.002G254600.1, Phvul.011G006000.1, Phvul.005G008300.1, Phvul.003G218200.1, Phvul.010G112900.1, Phvul.009G054400.1
  H2O + Trehalose 6-phosphate <=> Phosphate + TRHL
Trehalase (EC 3.2.1.28)
  genes: Phvul.002G301500.1
  H2O + TRHL <=> 2 beta-D-Glucose

PlantSEED subsystem: Trehalose  metabolism.
Class: Carbohydrates
MetaCyc pathways covered: trehalose degradation II (cytosolic); trehalose biosynthesis I